# Various types of N-glycan biosynthesis - Phyllostomus hastatus (greater spear-nosed bat)
KEGG pathway phas00513
Organism: Phyllostomus hastatus (greater spear-nosed bat) (Eukaryotes > Animals > Mammals > Chiroptera)
The steps and any description are KEGG's general ones. This genome's genes are matched to them by orthology.
Class: Metabolism > Glycan biosynthesis and metabolism

## Reactions
* (Glc)3 (GlcNAc)2 (Man)9 (PP-Dol)1 + Protein asparagine => Dolichyl diphosphate + (Glc)3 (GlcNAc)2 (Man)9 (Asn)1. Protein asparagine + G00008 <=> Dolichyl diphosphate + G00009 (R05976, EC 2.4.99.18). Catalysed by dolichyl-diphosphooligosaccharide---protein glycosyltransferase subunit 4: OST4 (123822457); dolichyl-diphosphooligosaccharide---protein glycosyltransferase: STT3B (123830576), STT3A (123832543); dolichyl-diphosphooligosaccharide---protein glycosyltransferase subunit 1 (ribophorin I): RPN1 (123826397); dolichyl-diphosphooligosaccharide---protein glycosyltransferase subunit 2 (ribophorin II): RPN2 (123815101); dolichyl-diphosphooligosaccharide---protein glycosyltransferase subunit DAD1/OST2: DAD1 (123820468); dolichyl-diphosphooligosaccharide---protein glycosyltransferase subunit DDOST/WBP1: DDOST (123831620); dolichyl-diphosphooligosaccharide---protein glycosyltransferase subunit MAGT1/TUSC3: TUSC3 (123807491), MAGT1 (123824379); oligosaccharyltransferase complex subunit OSTC: OSTC (123806844); transmembrane protein 258: 123823698, TMEM258 (123829491); dolichyl-diphosphooligosaccharide--protein glycosyltransferase subunit KCP2: KRTCAP2 (123804516).
* (GlcNAc)2 (Man)9 (Asn)1 => (GlcNAc)2 (Man)8 (Asn)1. H2O + G00011 <=> D-Mannose + G10694 (R06722, EC 3.2.1.209). Catalysed by endoplasmic reticulum Man9GlcNAc2 1,2-alpha-mannosidase: MAN1B1 (123823586).
* (GlcNAc)2 (Man)8 (Asn)1 => (GlcNAc)2 (Man)5 (Asn)1. G10694 + 3 H2O <=> G00012 + 3 D-Mannose (R12479, EC 3.2.1.113). Catalysed by mannosyl-oligosaccharide alpha-1,2-mannosidase: MAN1A1 (123821596), MAN1C1 (123832119), MAN1A2 (123833466).
* (GlcNAc)2 (Man)5 (Asn)1 => (GlcNAc)3 (Man)5 (Asn)1. UDP-N-acetyl-D-glucosamine + G00012 <=> UDP + G00013 (R05983, EC 2.4.1.101). Catalysed by alpha-1,3-mannosyl-glycoprotein beta-1,2-N-acetylglucosaminyltransferase: MGAT1 (123808956).
* (GlcNAc)3 (Man)5 (Asn)1 => (GlcNAc)3 (Man)3 (Asn)1. G00013 + 2 H2O <=> G00014 + 2 alpha-D-Mannose (R05984, EC 3.2.1.114). Catalysed by alpha-mannosidase II: MAN2A2 (123809609), MAN2A1 (123818093).
* (GlcNAc)3 (Man)3 (Asn)1 => (GlcNAc)4 (Man)3 (Asn)1. UDP-N-acetyl-D-glucosamine + G00014 <=> UDP + G00015 (R05985, EC 2.4.1.143). Catalysed by alpha-1,6-mannosyl-glycoprotein beta-1,2-N-acetylglucosaminyltransferase: MGAT2 (123825309).
* (GlcNAc)4 (Man)3 (Asn)1 => Core fucose. GDP-L-fucose + G00015 <=> GDP + Core fucose (R05988, EC 2.4.1.68). Catalysed by glycoprotein 6-alpha-L-fucosyltransferase: FUT8 (123808421).
* Core fucose => (Gal)2 (GlcNAc)4 (LFuc)1 (Man)3 (Asn)1. 2 UDP-D-galactose + Core fucose <=> 2 UDP + G00017 (R05989, EC 2.4.1.38). Catalysed by beta-1,4-galactosyltransferase 1: B4GALT1 (123819973); beta-1,4-galactosyltransferase 2: B4GALT2 (123831833); beta-1,4-galactosyltransferase 3: B4GALT3 (123818540).
* (GlcNAc)3 (Man)3 (Asn)1 => (GlcNAc)3 (LFuc)1 (Man)3 (Asn)1. GDP-L-fucose + G00014 <=> GDP + G10770 (R09319, EC 2.4.1.68). Catalysed by glycoprotein 6-alpha-L-fucosyltransferase: FUT8.
* (Gal)1 (GlcNAc)3 (LFuc)1 (Man)3 (Asn)1 => (Gal)1 (GlcNAc)2 (LFuc)1 (Man)3 (Asn)1. G13057 + H2O <=> N-Acetyl-D-glucosamine + G13058 (R09323, EC 3.2.1.52). Catalysed by hexosaminidase: HEXD (123817025).
* UDP-N-acetyl-D-glucosamine + N-Acetyl-D-glucosaminyldiphosphodolichol <=> UDP + N,N'-Chitobiosyldiphosphodolichol (R05970, EC 2.4.1.141). Catalysed by beta-1,4-N-acetylglucosaminyltransferase: ALG13 (123804999); beta-1,4-N-acetylglucosaminyltransferase: ALG14 (123833452).
* GDP-D-mannose + N,N'-Chitobiosyldiphosphodolichol <=> GDP + G00003 (R05972, EC 2.4.1.142). Catalysed by beta-1,4-mannosyltransferase: ALG1 (123807159).
* GDP-D-mannose + G00003 <=> GDP + G00004 (R05973, EC 2.4.1.132). Catalysed by alpha-1,3/alpha-1,6-mannosyltransferase: ALG2 (123819837).
* UDP-N-acetyl-D-glucosamine + G00015 <=> UDP + G00020 (R05987, EC 2.4.1.145). Catalysed by alpha-1,3-mannosylglycoprotein beta-1,4-N-acetylglucosaminyltransferase A/B: MGAT4B (123808662), MGAT4A (123811884), MGAT4D (123813663).
* G00005 + GDP-D-mannose <=> G10526 + GDP (R06127, EC 2.4.1.131). Catalysed by alpha-1,2-mannosyltransferase: ALG11 (123818873).
* G10526 + GDP-D-mannose <=> G00006 + GDP (R06128, EC 2.4.1.131). Catalysed by alpha-1,2-mannosyltransferase: ALG11.
* GDP-D-mannose + G00004 <=> GDP + G00005 (R06238, EC 2.4.1.257). Catalysed by alpha-1,3/alpha-1,6-mannosyltransferase: ALG2.
* Dolichyl phosphate D-mannose + G00006 <=> Dolichyl phosphate + G10595 (R06258, EC 2.4.1.258). Catalysed by alpha-1,3-mannosyltransferase: ALG3 (123827272).
* Dolichyl phosphate D-mannose + G10596 <=> Dolichyl phosphate + G10597 (R06260, EC 2.4.1.260). Catalysed by alpha-1,6-mannosyltransferase: ALG12 (123816086).
* Dolichyl phosphate D-mannose + G10597 <=> Dolichyl phosphate + G00007 (R06261, EC 2.4.1.261). Catalysed by alpha-1,2-mannosyltransferase: ALG9 (123819208).

## Interactions and regulation (reference wiring, genes placed by orthology)
* MAN1B1 is linked to MAN1A1/MAN1C1/MAN1A2 (relation type not given).
* MAN1A1/MAN1C1/MAN1A2 is linked to MGAT1 (relation type not given).
* MGAT1 is linked to MAN2A2/MAN2A1 (relation type not given).
* MAN2A2/MAN2A1 is linked to MGAT2 (relation type not given).

## Other genes on the map
* ST3GAL3 (123831981): N-acetyllactosaminide alpha-2,3-sialyltransferase (sialyltransferase 6) [K00781; EC 2.4.3.6]
* B4GALNT3 (123813561): beta-1,4-N-acetylgalactosaminyltransferase 3 [K09656; EC 2.4.1.244]
* B4GALNT4 (123807341): beta-1,4-N-acetylgalactosaminyltransferase 4 [K09657; EC 2.4.1.244]
* CHST8 (123823860): carbohydrate 4-sulfotransferase 8 [K09672; EC 2.8.2.-]
* CHST9 (123826147): carbohydrate 4-sulfotransferase 9 [K09673; EC 2.8.2.-]
* HEXB (123824805): beta-hexosaminidase subunit beta [K12373; EC 3.2.1.52]
* HEXA (123825196): beta-hexosaminidase subunit alpha [K12373; EC 3.2.1.52]
* MGAT4C (123813526): alpha-1,3-mannosyl-glycoprotein 4-beta-N-acetylglucosaminyltransferase C [K13748; EC 2.4.1.201, 2.4.1.145]

## Modules complete in this genome
* N-glycosylation by oligosaccharyltransferase (M00072)
